L-methionine biosynthesis via salvage pathway in Methanohalophilus portucalensis FDF-1

Class: Amino-acid biosynthesis. Proteins placed by automatic annotation (unreviewed entries).

Sub-pathway: S-methyl-5-thio-alpha-D-ribose 1-phosphate from S-methyl-5'-thioadenosine (phosphorylase route)
Step 1 of 1: S-methyl-5'-thioadenosine phosphorylase (EC 2.4.2.28). Genes: mtnP (SAMN06264941_0130, A0A1X7MYH2)
  S-methyl-5'-thioadenosine + phosphate = 5-(methylsulfanyl)-alpha-D-ribose 1-phosphate + adenine [RHEA:11852]
